# SapurV1A.1381s0050 targets

Organism: Salix purpurea
Source: PlantRegMap
Method: promoter scan with the factor's binding motif, no further support

Genes with the motif in their promoter (432):
SapurV1A.0001s1280, SapurV1A.0001s1440, SapurV1A.0001s2130, SapurV1A.0002s0640, SapurV1A.0002s1240, SapurV1A.0003s0330, SapurV1A.0003s0910, SapurV1A.0004s0730, SapurV1A.0005s1100, SapurV1A.0005s1320, SapurV1A.0005s1330, SapurV1A.0006s0780, SapurV1A.0006s1050, SapurV1A.0008s0010, SapurV1A.0008s0450, SapurV1A.0008s0580, SapurV1A.0008s0620, SapurV1A.0008s0820, SapurV1A.0009s0090, SapurV1A.0010s0540, SapurV1A.0012s0430, SapurV1A.0012s0590, SapurV1A.0013s0670, SapurV1A.0013s0870, SapurV1A.0014s0220,
SapurV1A.0016s0730, SapurV1A.0016s0910, SapurV1A.0018s0170, SapurV1A.0018s0660, SapurV1A.0018s0710, SapurV1A.0019s0900, SapurV1A.0020s0180, SapurV1A.0020s0290, SapurV1A.0021s0220, SapurV1A.0021s0290, SapurV1A.0021s0420, SapurV1A.0023s0210, SapurV1A.0023s0230, SapurV1A.0025s0150, SapurV1A.0026s0150, SapurV1A.0029s0730, SapurV1A.0031s0430, SapurV1A.0032s0690, SapurV1A.0033s0310, SapurV1A.0035s0120, SapurV1A.0035s0590, SapurV1A.0037s0320, SapurV1A.0041s0050, SapurV1A.0041s0860, SapurV1A.0044s0260,
SapurV1A.0045s0330, SapurV1A.0045s0750, SapurV1A.0048s0350, SapurV1A.0048s0810, SapurV1A.0050s0340, SapurV1A.0050s0360, SapurV1A.0051s0100, SapurV1A.0051s0240, SapurV1A.0054s0540, SapurV1A.0056s0250, SapurV1A.0057s0360, SapurV1A.0057s0680, SapurV1A.0058s0380, SapurV1A.0059s0780, SapurV1A.0063s0260, SapurV1A.0063s0270, SapurV1A.0063s0280, SapurV1A.0063s0460, SapurV1A.0064s0210, SapurV1A.0073s0350, SapurV1A.0076s0240, SapurV1A.0080s0040, SapurV1A.0081s0340, SapurV1A.0084s0170, SapurV1A.0085s0480,
SapurV1A.0086s0120, SapurV1A.0086s0680, SapurV1A.0088s0460, SapurV1A.0089s0050, SapurV1A.0089s0580, SapurV1A.0090s0530, SapurV1A.0093s0220, SapurV1A.0093s0450, SapurV1A.0095s0630, SapurV1A.0097s0120, SapurV1A.0102s0200, SapurV1A.0105s0020, SapurV1A.0108s0160, SapurV1A.0114s0070, SapurV1A.0114s0180, SapurV1A.0115s0440, SapurV1A.0118s0560, SapurV1A.0125s0140, SapurV1A.0128s0120, SapurV1A.0129s0330, SapurV1A.0132s0150, SapurV1A.0136s0020, SapurV1A.0136s0150, SapurV1A.0136s0160, SapurV1A.0136s0170,
SapurV1A.0137s0130, SapurV1A.0138s0080, SapurV1A.0140s0180, SapurV1A.0141s0030, SapurV1A.0141s0040, SapurV1A.0145s0170, SapurV1A.0149s0340, SapurV1A.0150s0130, SapurV1A.0151s0250, SapurV1A.0153s0130, SapurV1A.0153s0200, SapurV1A.0154s0110, SapurV1A.0156s0220, SapurV1A.0158s0190, SapurV1A.0158s0430, SapurV1A.0161s0200, SapurV1A.0163s0020, SapurV1A.0163s0260, SapurV1A.0163s0430, SapurV1A.0164s0350, SapurV1A.0164s0520, SapurV1A.0166s0410, SapurV1A.0168s0040, SapurV1A.0173s0090, SapurV1A.0174s0320,
SapurV1A.0175s0210, SapurV1A.0177s0040, SapurV1A.0180s0090, SapurV1A.0180s0230, SapurV1A.0183s0030, SapurV1A.0184s0080, SapurV1A.0184s0240, SapurV1A.0186s0060, SapurV1A.0189s0270, SapurV1A.0195s0330, SapurV1A.0197s0220, SapurV1A.0197s0300, SapurV1A.0199s0030, SapurV1A.0201s0110, SapurV1A.0207s0060, SapurV1A.0209s0270, SapurV1A.0209s0280, SapurV1A.0213s0290, SapurV1A.0215s0420, SapurV1A.0217s0050, SapurV1A.0218s0180, SapurV1A.0219s0190, SapurV1A.0219s0330, SapurV1A.0220s0360, SapurV1A.0222s0410,
SapurV1A.0224s0040, SapurV1A.0236s0460, SapurV1A.0240s0040, SapurV1A.0242s0090, SapurV1A.0250s0040, SapurV1A.0250s0110, SapurV1A.0252s0260, SapurV1A.0253s0220, SapurV1A.0253s0280, SapurV1A.0255s0250, SapurV1A.0258s0090, SapurV1A.0266s0560, SapurV1A.0271s0330, SapurV1A.0273s0030, SapurV1A.0274s0030, SapurV1A.0276s0180, SapurV1A.0277s0040, SapurV1A.0289s0050, SapurV1A.0289s0230, SapurV1A.0295s0410, SapurV1A.0298s0330, SapurV1A.0303s0050, SapurV1A.0305s0190, SapurV1A.0311s0180, SapurV1A.0315s0090,
SapurV1A.0316s0100, SapurV1A.0319s0100, SapurV1A.0321s0070, SapurV1A.0325s0260, SapurV1A.0329s0080, SapurV1A.0331s0210, SapurV1A.0335s0120, SapurV1A.0338s0090, SapurV1A.0339s0080, SapurV1A.0344s0150, SapurV1A.0344s0160, SapurV1A.0354s0340, SapurV1A.0363s0170, SapurV1A.0364s0020, SapurV1A.0364s0150, SapurV1A.0365s0170, SapurV1A.0365s0230, SapurV1A.0368s0200, SapurV1A.0371s0400, SapurV1A.0374s0330, SapurV1A.0376s0020, SapurV1A.0379s0030, SapurV1A.0382s0090, SapurV1A.0385s0130, SapurV1A.0393s0080,
SapurV1A.0403s0040, SapurV1A.0407s0130, SapurV1A.0410s0010, SapurV1A.0412s0100, SapurV1A.0413s0010, SapurV1A.0418s0300, SapurV1A.0422s0200, SapurV1A.0423s0150, SapurV1A.0424s0130, SapurV1A.0426s0120, SapurV1A.0429s0260, SapurV1A.0430s0060, SapurV1A.0431s0040, SapurV1A.0433s0130, SapurV1A.0435s0010, SapurV1A.0441s0070, SapurV1A.0443s0070, SapurV1A.0448s0020, SapurV1A.0460s0110, SapurV1A.0468s0040, SapurV1A.0475s0150, SapurV1A.0476s0180, SapurV1A.0482s0140, SapurV1A.0484s0180, SapurV1A.0486s0210,
SapurV1A.0489s0200, SapurV1A.0493s0150, SapurV1A.0495s0020, SapurV1A.0498s0180, SapurV1A.0500s0080, SapurV1A.0508s0210, SapurV1A.0510s0020, SapurV1A.0512s0100, SapurV1A.0517s0060, SapurV1A.0519s0030, SapurV1A.0524s0090, SapurV1A.0530s0060, SapurV1A.0532s0090, SapurV1A.0532s0130, SapurV1A.0539s0270, SapurV1A.0541s0080, SapurV1A.0543s0010, SapurV1A.0546s0010, SapurV1A.0551s0050, SapurV1A.0554s0270, SapurV1A.0557s0100, SapurV1A.0559s0370, SapurV1A.0561s0230, SapurV1A.0577s0250, SapurV1A.0581s0020,
SapurV1A.0596s0190, SapurV1A.0601s0220, SapurV1A.0602s0180, SapurV1A.0606s0110, SapurV1A.0608s0060, SapurV1A.0615s0020, SapurV1A.0619s0080, SapurV1A.0622s0090, SapurV1A.0625s0030, SapurV1A.0639s0030, SapurV1A.0645s0100, SapurV1A.0645s0110, SapurV1A.0646s0110, SapurV1A.0649s0080, SapurV1A.0650s0090, SapurV1A.0651s0020, SapurV1A.0656s0100, SapurV1A.0674s0030, SapurV1A.0675s0140, SapurV1A.0678s0070, SapurV1A.0678s0120, SapurV1A.0678s0140, SapurV1A.0685s0030, SapurV1A.0685s0040, SapurV1A.0688s0020,
SapurV1A.0690s0210, SapurV1A.0699s0230, SapurV1A.0703s0120, SapurV1A.0703s0220, SapurV1A.0712s0120, SapurV1A.0727s0010, SapurV1A.0730s0080, SapurV1A.0734s0080, SapurV1A.0742s0110, SapurV1A.0759s0030, SapurV1A.0760s0130, SapurV1A.0766s0180, SapurV1A.0794s0150, SapurV1A.0796s0020, SapurV1A.0800s0090, SapurV1A.0802s0240, SapurV1A.0805s0120, SapurV1A.0825s0060, SapurV1A.0829s0050, SapurV1A.0829s0070, SapurV1A.0832s0120, SapurV1A.0841s0080, SapurV1A.0842s0060, SapurV1A.0845s0160, SapurV1A.0850s0090,
SapurV1A.0853s0010, SapurV1A.0856s0060, SapurV1A.0858s0060, SapurV1A.0858s0070, SapurV1A.0912s0030, SapurV1A.0918s0080, SapurV1A.0920s0100, SapurV1A.0926s0050, SapurV1A.0946s0070, SapurV1A.0959s0020, SapurV1A.0966s0040, SapurV1A.0982s0020, SapurV1A.0987s0040, SapurV1A.1009s0010, SapurV1A.1031s0050, SapurV1A.1034s0040, SapurV1A.1055s0150, SapurV1A.1058s0030, SapurV1A.1064s0110, SapurV1A.1065s0140, SapurV1A.1072s0070, SapurV1A.1079s0090, SapurV1A.1081s0010, SapurV1A.1096s0070, SapurV1A.1098s0160,
SapurV1A.1111s0100, SapurV1A.1117s0010, SapurV1A.1119s0050, SapurV1A.1132s0010, SapurV1A.1140s0060, SapurV1A.1142s0100, SapurV1A.1143s0080, SapurV1A.1156s0130, SapurV1A.1170s0040, SapurV1A.1172s0090, SapurV1A.1209s0010, SapurV1A.1211s0010, SapurV1A.1234s0050, SapurV1A.1253s0040, SapurV1A.1255s0070, SapurV1A.1265s0070, SapurV1A.1293s0050, SapurV1A.1324s0030, SapurV1A.1324s0070, SapurV1A.1342s0070, SapurV1A.1346s0040, SapurV1A.1370s0110, SapurV1A.1388s0020, SapurV1A.1401s0010, SapurV1A.1409s0010,
SapurV1A.1411s0030, SapurV1A.1428s0110, SapurV1A.1431s0010, SapurV1A.1438s0040, SapurV1A.1445s0070, SapurV1A.1469s0030, SapurV1A.1469s0040, SapurV1A.1475s0030, SapurV1A.1481s0030, SapurV1A.1490s0050, SapurV1A.1499s0030, SapurV1A.1519s0030, SapurV1A.1520s0020, SapurV1A.1544s0010, SapurV1A.1549s0020, SapurV1A.1557s0040, SapurV1A.1594s0010, SapurV1A.1603s0060, SapurV1A.1610s0010, SapurV1A.1612s0040, SapurV1A.1651s0050, SapurV1A.1651s0060, SapurV1A.1667s0020, SapurV1A.1699s0020, SapurV1A.1699s0050,
SapurV1A.1720s0040, SapurV1A.1744s0030, SapurV1A.1773s0030, SapurV1A.1773s0040, SapurV1A.1875s0040, SapurV1A.1921s0030, SapurV1A.1939s0060, SapurV1A.1964s0010, SapurV1A.2010s0010, SapurV1A.2121s0010, SapurV1A.2197s0050, SapurV1A.2242s0040, SapurV1A.2278s0010, SapurV1A.2278s0020, SapurV1A.2346s0010, SapurV1A.2355s0010, SapurV1A.2426s0030, SapurV1A.2470s0010, SapurV1A.2551s0020, SapurV1A.2612s0020, SapurV1A.2748s0010, SapurV1A.2756s0030, SapurV1A.2767s0010, SapurV1A.2789s0010, SapurV1A.2847s0040,
SapurV1A.2873s0020, SapurV1A.3115s0010, SapurV1A.3157s0010, SapurV1A.3207s0010, SapurV1A.3215s0030, SapurV1A.3357s0040, SapurV1A.3359s0020, SapurV1A.3372s0020, SapurV1A.3406s0020, SapurV1A.3469s0010, SapurV1A.3470s0010, SapurV1A.3523s0010, SapurV1A.3576s0010, SapurV1A.3790s0010, SapurV1A.4184s0010, SapurV1A.4227s0010, SapurV1A.4400s0010, SapurV1A.4444s0010, SapurV1A.4581s0010, SapurV1A.4611s0010, SapurV1A.4690s0010, SapurV1A.4755s0010, SapurV1A.4870s0010, SapurV1A.4968s0020, SapurV1A.5927s0010,
SapurV1A.5931s0010, SapurV1A.6276s0020, SapurV1A.6326s0010, SapurV1A.6400s0010, SapurV1A.6472s0010, SapurV1A.6473s0010, SapurV1A.7246s0010
